Organism: Rattus norvegicus (translated from human by orthology)
Evidence: text mining, prediction, high-throughput screens or automatic expansion of pathway diagrams; not curated as such by hand

Text-mined or predicted regulation:
- A6JJR8 acts on [this gene product] [NetworKIN; PMID 17570479]
- Transcription factors without a cited paper, each regulates transcription of [this gene product]: A0A8I5ZMQ8, Ets1, Fos, Foxa1, Foxp1 [PAZAR, DoRothEA confidence D]; A6KIC0, Tgif2 [ReMap, DoRothEA confidence D]; Foxm1 [ARACNe-GTEx, ReMap, DoRothEA confidence C]; Myc [RegNetwork, TRED, DoRothEA confidence D]

Target: Kif11
Identifier: A0A8I5ZY18